L-valine degradation in Sulfitobacter sediminilitoris

Class: Amino-acid degradation. Proteins placed by automatic annotation (unreviewed entries).

Member: 3-hydroxyisobutyrate dehydrogenase (EC 1.1.1.31). Genes: mmsB (GV827_06415, A0A6P0C7C7)
  3-hydroxy-2-methylpropanoate + NAD(+) = 2-methyl-3-oxopropanoate + NADH + H(+) [RHEA:17681]
